Organism: Senegalimassilia anaerobia. Proteins placed by automatic annotation (unreviewed entries).

Member: phosphatidylglycerol--prolipoprotein diacylglyceryl transferase (EC 2.5.1.145). Genes: lgt (C1880_02890, A0A369LES8)
  L-cysteinyl-[prolipoprotein] + a 1,2-diacyl-sn-glycero-3-phospho-(1'-sn-glycerol) = an S-1,2-diacyl-sn-glyceryl-L-cysteinyl-[prolipoprotein] + sn-glycerol 1-phosphate + H(+) [RHEA:56712]

Pathway: lipoprotein biosynthesis (diacylglyceryl transfer) (protein modification) in Senegalimassilia anaerobia.
